peptide and protein hormone signaling pathway
Ictidomys tridecemlineatus, Rat Genome Database Pathway Ontology annotations

Identifier: PW:0000467
Parent terms: is a hormone signaling pathway
Child terms with annotated genes: insulin signaling pathway (64); insulin-like growth factor signaling pathway (38); angiotensin signaling pathway (39); leptin system pathway (11); melanocortin system pathway (23); apelin signaling pathway (2); natriuretic peptide signaling pathway (6); vasopressin signaling pathway (21); corticotropin-releasing hormone signaling pathway (12); oxytocin signaling pathway (3); endothelin signaling pathway (65); altered peptide and protein hormone signaling pathway (10); ghrelin system pathway (2); growth hormone signaling pathway (2); adiponectin signaling pathway (3); somatostatin signaling pathway (7); orexin/hypocretin signaling pathway (5); glucagon signaling pathway (5); erythropoietin signaling pathway (34); luteinizing hormone signaling pathway (11); follicle-stimulating hormone signaling pathway (12); parathyroid hormone family signaling pathway (8)
Evidence codes: ISO sequence orthology

Genes annotated directly (1):
- Lhcgr (luteinizing hormone/choriogonadotropin receptor): ISO PMID:2502842

Further genes annotated to more specific terms (267):
Pde4d, Adcy7, Plcg2, Crkl, Sorbs1, Cga, Ywhaz, Ptpn1, Igfbp3, Bcl2l1, Sgk1, Stat3, Socs1, Grb10, Ghsr, Nck2, Avpr2, Asip, Pcsk2, Timp3, Jun, Crk, Ptpn11, Grk5, Gna15,
Grb14, Col3a1, F2rl2, Foxo3, Gcg, Myo5b, Tec, Pik3r1, Mc4r, Mapk14, Aqp2, Rgs2, Prkacb, LOC101971998, Zbtb16, Ptpn6, Edn2, Erbb3, Sstr1, Pth, Exoc4, Nppc, Sh2b3, Esr1, Gnao1,
Sh2b2, Col1a2, Prkci, Plcb1, Cnksr1, Vamp2, Hcrt, Cav1, Sdc3, Socs3, Slc9a3, Slc9a6, Exoc3, Raf1, Bad, Nppa, Mrap, Slc9a1, Hcrtr2, Adipor1, Igfbp5, Rac1, Nherf1, Myh9, Ptk2b,
Lyn, Mapk3, Exoc6, Nck1, Fshb, Grb2, Agt, Aplnr, Crh, Mas1, Gnai3, Cdc42, Oxtr, Ptprf, Bcl2, Crhbp, Atrnl1, Gng12, Gna11, Rab11fip2, Mmp1, Fshr, Irs4, Rhoq, Snap23,
Adcy4, Ins, Sos1, Avpr1b, Igf1r, Exoc2, Exoc7, Adcy2, Grk3, Akap7, Btk, LOC101958059, Nfkb1, Pth1r, Npr2, Arrb2, Akt1, Rasa1, Exoc5, Mc5r, Ppp1ca, Irs2, Inpp5d, Enpp1, Igfbp1,
Stat5a, Shc1, Mgrn1, Pcsk1, Cysltr1, Mc3r, Rap1a, Pik3ca, Npr3, Nos2, Irs1, Ece1, Cysltr2, Adcy1, Corin, Prkcb, Sipa1, Cbl, Gnai2, Grk6, Plcg1, Prkcd, Prkch, Ezr, Nherf2,
Plcb3, LOC101968921, Enpep, Insr, Rapgef1, Rab11a, Agrp, Agtr1, Grk2, Eif4ebp1, Mrap2, Rnpep, Socs7, Pomc, Dusp1, Pdpk1, Adipoq, Bcar1, LOC101971412, Vav2, Sst, Map2k2, Olr1, Sos2, Ywhae,
Sdc1, Ghr, Cpe, Lhb, Jak2, Igf1, Pla2g4a, Edn3, Ednrb, Epo, Agtr2, Sh2b1, Igfbp6, Edn1, Tyk2, Mtus1, Lnpep, Nfatc3, Crhr1, Rack1, Adipor2, Map2k1, Arrb1, Mme, Gnaz,
Nppb, Mc1r, Rps6kb1, LOC101954516, Adcy3, Gnb1, Anpep, Adcy8, Ace2, Mapk8, Pam, Pik3cg, Gnal, Ptprj, Igfbp4, Igfals, Adcy5, Prkcg, Trpc6, Mc2r, Fos, Crhr2, Epor, Ghrl, Ucn2,
Adcy9, LOC101967153, Lepr, Stat1, Igfbp2, Arap1, Hras, Gcgr, Plcb2, Gnai1, Adcy6, Ptpra, Gab1, Mapk1, Prkca, Prkcz, Avpr1a, Ucn3, Pla2g6, Pard6a, Creb1, Prkcq, Ucn, Hcrtr1, Agtrap,
Igf2, Socs6, Src, Rhoa, Dok1, Exoc1, Lep, Slc2a4, Pik3r6, Pxn, LOC101971027, Trip10, Prkce, Apln, Ednra, Akt2, Prkd1
